One subsystem of EMBL GEMs Kitasatospora mediocidica KCTC 9733, a genome-scale metabolic model of Kitasatospora mediocidica KCTC 9733: 11 reactions and 9 genes.
The model file names no subsystems; reactions are grouped by the subsystem or pathway that their identifiers have in BiGG, VMH, KEGG or MetaCyc, so a group may be only a fragment of its pathway.

reaction | equation | compartment | EC | gene rule | PMID
Palmitoyl CoA desaturase  n C160CoA   n C161CoA | H+ + NADPH + O2 + Palmitoyl-CoA (n-C16:0CoA) -> 2 H2O + Hexadecenoyl-CoA (n-C16:1CoA) + NADP+ | cytosol | 1.14.19.1 | WP_035805838.1 | -
Stearoyl CoA desaturase  n C180CoA   n C181CoA | H+ + NADPH + O2 + Stearoyl-CoA (n-C18:0CoA) -> 2 H2O + NADP+ + Octadecenoyl-CoA (n-C18:1CoA) | cytosol | 1.14.19.1 | WP_035797595.1 | -
FAO10 | ATP + 9 CoA + 7 FAD + 8 H2O + 8 NAD+ + Octadecenoate (n-C18:1) -> 9 Acetyl-CoA + AMP + 7 FADH2 + 8 H+ + 8 NADH + Diphosphate | cytosol | - | WP_035797910.1 and WP_035804684.1 and WP_035805197.1 and WP_035805205.1 | -
FAO11 | ATP + 8 CoA + 6 FAD + 7 H2O + Hexadecenoate (n-C16:1) + 7 NAD+ -> 8 Acetyl-CoA + AMP + 6 FADH2 + 7 H+ + 7 NADH + Diphosphate | cytosol | - | WP_035797910.1 and WP_035804684.1 and WP_035805197.1 and WP_035805205.1 | -
Fatty acid oxidation (n-C16:0) | ATP + 8 CoA + 7 FAD + 7 H2O + Hexadecanoate (n-C16:0) + 7 NAD+ -> 8 Acetyl-CoA + AMP + 7 FADH2 + 7 H+ + 7 NADH + Diphosphate | cytosol | - | WP_035797910.1 and WP_035804684.1 and WP_035805197.1 and WP_035805205.1 | -
Fatty acid oxidation (octadecanoate) | ATP + 9 CoA + 8 FAD + 8 H2O + 8 NAD+ + Octadecanoate (n-C18:0) -> 9 Acetyl-CoA + AMP + 8 FADH2 + 8 H+ + 8 NADH + Diphosphate | cytosol | - | WP_035797910.1 and WP_035804684.1 and WP_035805197.1 and WP_035805205.1 | -
Fatty acid synthase  n C140 | Dodecanoate (n-C12:0) + 3 H+ + Malonyl-CoA + 2 NADPH -> CO2 + CoA + H2O + 2 NADP+ + Tetradecanoate (n-C14:0) | cytosol | 2.3.1.85 | WP_051967696.1 | -
Fatty acid oxidation (tetradecanoate) | ATP + 7 CoA + 6 FAD + 6 H2O + 6 NAD+ + Tetradecanoate (n-C14:0) -> 7 Acetyl-CoA + AMP + 6 FADH2 + 6 H+ + 6 NADH + Diphosphate | cytosol | - | WP_035797910.1 and WP_035804684.1 and WP_035805197.1 and WP_035805205.1 | -
FAS200 | 3 H+ + Malonyl-CoA + 2 NADPH + Octadecanoate (n-C18:0) -> CO2 + CoA + H2O + 2 NADP+ + Arachidic acid | cytosol | - | - | -
Malonyl-CoA Decarboxylase cytoplasmic | H+ + Malonyl-CoA -> Acetyl-CoA + CO2 | cytosol | 4.1.1.9 | WP_083975239.1 | -
PLCD | H2O + Phosphatidyl 1D myo inositol -> 1,2-Diacyl-sn-glycerol (dihexadecanoyl, n-C16:0) + H+ + 1D-myo-Inositol 1-phosphate | cytosol | - | WP_035796247.1 | -

Subsystem: Fatty Acid Metabolism